MapMan bin: Cell cycle organisation > organelle division > plastid division > peptidoglycan system > GlcNAc:UDP-N-acetylmuramic acid pentapeptide-PP-undecaprenol formation > enzyme MraY
Species: Cenchrus purpureus
Database: MapMan bin assignment (PLAZA 5.0)
Identifier: 13.6.1.8.3.1
Parent bin: Cell cycle organisation > organelle division > plastid division > peptidoglycan system > GlcNAc:UDP-N-acetylmuramic acid pentapeptide-PP-undecaprenol formation

Genes assigned to this bin (2):
- GWHGAORA034105
- GWHGAORA040829
